Hydrogen sulfide biosynthesis in Ustilago bromivora

Class: Sulfur metabolism. Proteins placed by automatic annotation (unreviewed entries).

Sub-pathway: sulfite from sulfate
Step 1 of 3: sulfate adenylyltransferase (EC 2.7.7.4); adenylyl-sulfate kinase (EC 2.7.1.25). Genes: MET3 (UBRO2_03291, A0A1K0H320)
  sulfate + ATP + H(+) = adenosine 5'-phosphosulfate + diphosphate [RHEA:18133]
  adenosine 5'-phosphosulfate + ATP = 3'-phosphoadenylyl sulfate + ADP + H(+) [RHEA:24152]
Step 2 of 3: adenylyl-sulfate kinase (EC 2.7.1.25). Genes: UBRO2_01680 (A0A1K0H1J2)
  adenosine 5'-phosphosulfate + ATP = 3'-phosphoadenylyl sulfate + ADP + H(+) [RHEA:24152]
